# Riboflavin metabolism - Fretibacter rubidus
KEGG pathway frb00740
Organism: Fretibacter rubidus (Prokaryotes > Bacteria > Alphaproteobacteria > Fretibacter)
Projected from a reference pathway through KEGG orthologs, so not all of it need apply to this organism.
Only part of this genome's gene assignments is listed here.
Class: Metabolism > Metabolism of cofactors and vitamins

[Reactions]
  GTP => 2,5-Diamino-6-(5-phospho-D-ribosylamino)pyrimidin-4(3H)-one. GTP + 4 H2O <=> Formate + 2,5-Diamino-6-(5-phospho-D-ribosylamino)pyrimidin-4(3H)-one + 2 Orthophosphate (R00425, EC 3.5.4.25). Catalysed by 3,4-dihydroxy 2-butanone 4-phosphate synthase / GTP cyclohydrolase II: ribB (AB6B37_04045).
  D-Ribulose 5-phosphate => L-3,4-Dihydroxybutan-2-one 4-phosphate. D-Ribulose 5-phosphate <=> L-3,4-Dihydroxybutan-2-one 4-phosphate + Formate (R07281, EC 4.1.99.12). Catalysed by 3,4-dihydroxy 2-butanone 4-phosphate synthase / GTP cyclohydrolase II: ribB.
